Pcsk1n
Organism: Mus musculus (translated from human by orthology)
Identifier: Q9QXV0
Protein name: ProSAAS

Regulation collected from pathway and interaction resources:
1. E2f4 (Transcription factor E2F4) induces transcription of Pcsk1n [HTRI, HTRIdb, DoRothEA confidence D; PMID 11799066]